A KEGG organism pathway
Organism: Sedimentibacter sp. zth1 (Prokaryotes > Bacteria > other Bacillota > Sedimentibacter)
The steps and any description are KEGG's general ones. This genome's genes are matched to them by orthology.

## Genes
JYG23_10170: undecaprenyl/decaprenyl-phosphate alpha-N-acetylglucosaminyl 1-phosphate transferase [K02851; EC 2.7.8.33, 2.7.8.35]

This pathway is O-Antigen repeat unit biosynthesis - Sedimentibacter sp. zth1.
KEGG pathway sedz00542
Class: Metabolism > Glycan biosynthesis and metabolism

O-antigen is a repetitive glycan polymer synthesized as the most variable part in the lipopolysaccharide (LPS) biosynthesis (map00541). Structural diversity of O-antigen repeat units results from genetic diversity as summarized here for completely sequenced Escherichia coli genomes, many of which are for pathogenic strains.
